EMBL GEMs Phenylobacterium zucineum HLK1: Vitamins and Cofactor Biosynthesis
Organism: Phenylobacterium zucineum HLK1
6 reactions and 4 genes.
The model file names no subsystems; reactions are grouped by the subsystem or pathway that their identifiers have in BiGG, VMH, KEGG or MetaCyc, so a group may be only a fragment of its pathway.

1. Acyl Carrier Protein Synthase (ACPS), EC 3.6.1.-
   CoA + H2O → 2 H+ + Pantetheine 4'-phosphate + Adenosine 3',5'-bisphosphate  (cytosol)
   Genes: WP_012523424.1

2. Oxygen Independent coproporphyrinogen-III oxidase (CPPPGOAN2)
   2 S-Adenosyl-L-methionine + Coproporphyrinogen III + 2 NADPH + 2 Ferredoxin (oxidized form 4:2) → 2 CO2 + 2 5'-Deoxyadenosine + 2 H+ + 2 L-Methionine + 2 NADP+ + Protoporphyrinogen IX + 2 Ferredoxin (reduced form 4:2)  (cytosol)
   Genes: WP_012524022.1

3. Hydroxymethylpyrimidine kinase (CTP) (HMPK2)
   4-Amino-5-hydroxymethyl-2-methylpyrimidine + CTP → 4-Amino-2-methyl-5-phosphomethylpyrimidine + CDP + H+  (cytosol)
   Genes: WP_012523828.1

4. Hydroxymethylpyrimidine kinase (UTP) (HMPK3)
   4-Amino-5-hydroxymethyl-2-methylpyrimidine + UTP → 4-Amino-2-methyl-5-phosphomethylpyrimidine + H+ + UDP  (cytosol)
   Genes: WP_012523828.1

5. Hydroxymethylpyrimidine kinase (GTP) (HMPK4)
   4-Amino-5-hydroxymethyl-2-methylpyrimidine + GTP → 4-Amino-2-methyl-5-phosphomethylpyrimidine + GDP + H+  (cytosol)
   Genes: WP_012523828.1

6. Phosphopantothenate-cysteine ligase (PPNCL), EC 6.3.2.5
   D-4'-Phosphopantothenate + CTP + L-Cysteine → N-((R)-4-Phosphopantothenoyl)-L-cysteine + CDP + H+ + Phosphate  (cytosol)
   Genes: WP_041373716.1

Genes: WP_012523424.1, WP_012524022.1, WP_012523828.1, WP_041373716.1